Path2Models BMID000000142047: Valine, leucine and isoleucine biosynthesis
Organism: Candida albicans (strain SC5314 / ATCC MYA-2876)
22 reactions and 16 genes.
The model assigns no subsystems; reactions are grouped by the KEGG pathway of their KEGG reaction, so a group may be only a fragment of its pathway. Arrows are two-way because the pipeline did not curate directions.

reaction | equation | compartment | EC | gene rule | PMID
MNXR6714_i: 2-Acetolactate methylmutase | 3-hydroxy-3-methyl-2-oxobutanoate ⇌ 2-acetyllactate | intracellular | 1.1.1.86, 5.4.99.3 | CaO19_7733 | -
MNXR392_i: pyruvate:pyruvate acetaldehydetransferase (decarboxylating) | H(+) + 2 pyruvate ⇌ CO(2) + 2-acetyllactate | intracellular | 2.2.1.6, 4.1.3.18 | CaO19_12119 or CaO19_1613 or CaO19_4650 | -
MNXR14719_i: (2R,3S)-3-methylmalate:NAD+ oxidoreductase | NADH(2-) + CO(2) + 2-oxobutanoate ⇌ D-erythro-3-methylmalate(2-) + NAD(+) | intracellular | 1.1.1.85, 1.1.1.n5 | CaO19_7080 | -
MNXR3132_i: 3-Isopropylmalate:NAD+ oxidoreductase | H(+) + NADH(2-) + (2S)-2-isopropyl-3-oxosuccinate(2-) ⇌ NAD(+) + (2R,3S)-3-isopropylmalate(2-) | intracellular | 1.1.1.85 | CaO19_7080 | -
MNXR3133_i: 3-Isopropylmalate hydro-lyase | (2R,3S)-3-isopropylmalate(2-) ⇌ 2-isopropylmaleate(2-) + H2O | intracellular | 4.2.1.33 | CaO19_7498 | -
MNXR3134_i: 2-Isopropylmalate hydro-lyase | (2S)-2-isopropylmalate(2-) ⇌ 2-isopropylmaleate(2-) + H2O | intracellular | 4.2.1.33 | CaO19_7498 | -
MNXR5732_i: L-leucine:NAD+ oxidoreductase (deaminating) | H(+) + NADH(2-) + NH4(+) + 4-methyl-2-oxopentanoate ⇌ L-leucine zwitterion + H2O + NAD(+) | intracellular | 1.4.1.9 | CaO19_6994 or CaO19_797 | -
MNXR31792_i: L-Leucine:2-oxoglutarate aminotransferase | 4-methyl-2-oxopentanoate + L-glutamate ⇌ L-leucine zwitterion + 2-oxoglutarate | intracellular | 2.6.1.42, 2.6.1.6, 2.6.1.67 | CaO19_6994 or CaO19_797 | -
MNXR32586_i: L-Valine:2-oxoglutarate aminotransferase | 3-methyl-2-oxobutanoate + L-glutamate ⇌ L-valine zwitterion + 2-oxoglutarate | intracellular | 2.6.1.42, 2.6.1.6 | CaO19_6994 or CaO19_797 | -
MNXR31743_i: L-Isoleucine:2-oxoglutarate aminotransferase | 2-oxoglutarate + L-isoleucine zwitterion ⇌ (S)-3-methyl-2-oxovalerate + L-glutamate | intracellular | 2.6.1.42, 2.6.1.67 | CaO19_6994 or CaO19_797 | -
MNXR1536_i: (R)-2,3-Dihydroxy-3-methylpentanoate hydro-lyase | H2O + (S)-3-methyl-2-oxovalerate ⇌ (2R,3R)-2,3-dihydroxy-3-methylpentanoate | intracellular | 4.2.1.9 | CaO19_11523 or CaO19_4040 | -
MNXR15892_i: (R)-2,3-Dihydroxy-3-methylpentanoate:NADP+ oxidoreductase (isomerizing) | H(+) + (R)-3-hydroxy-3-methyl-2-oxopentanoate + NADPH ⇌ (2R,3R)-2,3-dihydroxy-3-methylpentanoate + NADP(+) | intracellular | 1.1.1.86 | CaO19_7733 | -
MNXR15675_i: (R)-2,3-Dihydroxy-3-methylbutanoate:NADP+ oxidoreductase (isomerizing) | H(+) + 3-hydroxy-3-methyl-2-oxobutanoate + NADPH ⇌ NADP(+) + 2,3-dihydroxy-3-methylbutanoate | intracellular | 1.1.1.86 | CaO19_7733 | -
MNXR1535_i: 2,3-Dihydroxy-3-methylbutanoate hydro-lyase | 2,3-dihydroxy-3-methylbutanoate ⇌ H2O + 3-methyl-2-oxobutanoate | intracellular | 4.2.1.9 | CaO19_11523 or CaO19_4040 | -
MNXR3135_i: acetyl-CoA:3-methyl-2-oxobutanoate C-acetyltransferase (thioester-hydrolysing, carboxymethyl-forming) | H2O + acetyl-CoA(4-) + 3-methyl-2-oxobutanoate ⇌ H(+) + CoA + (2S)-2-isopropylmalate(2-) | intracellular | 2.3.3.13, 4.1.3.12 | CaO19_13505 or CaO19_1375 or CaO19_6086 or CaO19_8955 | -
MNXR5342_i: L-Valine:pyruvate aminotransferase | 3-methyl-2-oxobutanoate + L-alanine zwitterion ⇌ L-valine zwitterion + pyruvate | intracellular | 2.6.1.66 | CaO19_6994 or CaO19_797 | -
MNXR385_i: pyruvate:2-oxobutanoate acetaldehydetransferase (decarboxylating) | H(+) + 2-oxobutanoate + pyruvate ⇌ (S)-2-hydroxy-2-ethyl-3-oxobutanoate + CO(2) | intracellular | 2.2.1.6, 4.1.3.18 | CaO19_12119 or CaO19_1613 or CaO19_4650 | -
MNXR15893_i: (S)-2-Aceto-2-hydroxybutanoate:NADP+ oxidoreductase (isomerizing) | (S)-2-hydroxy-2-ethyl-3-oxobutanoate ⇌ (R)-3-hydroxy-3-methyl-2-oxopentanoate | intracellular | 1.1.1.86, 5.4.99.3 | CaO19_7733 | -
MNXR3962_i: R01652 | H(+) + (2S)-2-isopropyl-3-oxosuccinate(2-) ⇌ CO(2) + 4-methyl-2-oxopentanoate | intracellular | 1.1.1.85 | CaO19_7080 | -
MNXR14818_i: L-Valine:NAD+ oxidoreductase(deaminating) | H(+) + NADH(2-) + NH4(+) + 3-methyl-2-oxobutanoate ⇌ L-valine zwitterion + H2O + NAD(+) | intracellular | 1.4.1.23, 1.4.1.9 | CaO19_6994 or CaO19_797 | -
MNXR14982_i: L-Isoleucine:NAD+ oxidoreductase(deaminating) | H2O + L-isoleucine zwitterion + NAD(+) ⇌ H(+) + NADH(2-) + NH4(+) + (S)-3-methyl-2-oxovalerate | intracellular | 1.4.1.9 | CaO19_6994 or CaO19_797 | -
MNXR5058_i: L-threonine ammonia-lyase (2-oxobutanoate-forming) | NH4(+) + 2-oxobutanoate ⇌ L-threonine zwitterion | intracellular | 4.3.1.19 | CaO19_12935 or CaO19_5480 | -